Organism: Petunia axillaris
Source: MapMan bin assignment (PLAZA 5.0)

Genes assigned to this bin (1):
- Peaxi162Scf00028g00419

MapMan bin: Protein translocation > plasmodesmata intercellular trafficking > regulatory protein (SIEL)
Identifier: 23.6.1
Parent bin: Protein translocation > plasmodesmata intercellular trafficking
